Organism: Photobacterium frigidiphilum. Proteins placed by automatic annotation (unreviewed entries).

Sub-pathway: UDP from UMP (UMPK route)
Step 1 of 1: UMP kinase (EC 2.7.4.22). Genes: pyrH (C9J12_21615, A0A2T3J9Y1)
  UMP + ATP = UDP + ADP [RHEA:24400]

Sub-pathway: CTP from UDP
Step 2 of 2: CTP synthase (glutamine hydrolyzing) (EC 6.3.4.2). Genes: pyrG (C9J12_20250, A0A2T3JB18)
  UTP + L-glutamine + ATP + H2O = CTP + L-glutamate + ADP + phosphate + 2 H(+) [RHEA:26426]
  UTP + NH4(+) + ATP = CTP + ADP + phosphate + 2 H(+) [RHEA:16597]
  L-glutamine + H2O = L-glutamate + NH4(+) [RHEA:15889]

Pathway: CTP biosynthesis via de novo pathway (pyrimidine metabolism) in Photobacterium frigidiphilum.
